MapMan bin: Coenzyme metabolism > thiamine pyrophosphate biosynthesis > thiamine monophosphate phosphatase (Th2)
Species: Chenopodium quinoa
Database: MapMan bin assignment (MapMan store resource 546)
Identifier: 7.2.4
Parent bin: Coenzyme metabolism > thiamine pyrophosphate biosynthesis

Genes assigned to this bin (2):
- aur62000632-ra
- aur62006985-ra
